Molybdopterin biosynthesis in Trametes pubescens

Class: Cofactor biosynthesis. Proteins placed by automatic annotation (unreviewed entries).

Member: molybdopterin molybdotransferase (EC 2.10.1.1); molybdopterin adenylyltransferase (EC 2.7.7.75). Genes: TRAPUB_2051 (A0A1M2VHP7)
  adenylyl-molybdopterin + molybdate = Mo-molybdopterin + AMP + H(+) [RHEA:35047]
  molybdopterin + ATP + H(+) = adenylyl-molybdopterin + diphosphate [RHEA:31331]
Other members. Genes: TRAPUB_600 (A0A1M2VLG8)
